Oxidoreductases: acting on the CH-OH group of donors (EC 1.1) in the metabolic network bigg_iJN1463 of Pseudomonas putida (strain ATCC 47054 / DSM 6125 / CFBP 8728 / NCIMB 11950 / KT2440)

- Glyoxylate dehydrogenase (GLXO3r): glyoxylate + O2 + H2O => H(+) + oxalate + H2O2 [cytoplasm]. EC 1.1.3.15, 1.2.3.5
- Hydroxypyruvate reductase (NADH) (HPYRRx): (R)-glycerate + NAD(+) <=> NADH + H(+) + 3-hydroxypyruvate [cytoplasm]. Genes: PP_0762. EC 1.1.1.81
- Glycolate dehydrogenase (NAD) (GLYCLTDx): NADH + H(+) + glyoxylate => NAD(+) + glycolate [cytoplasm]. Genes: PP_0762. EC 1.1.1.79, 1.1.1.81, 1.1.1.26
- Glycolate dehydrogenase (NADP) (GLYCLTDy): NADPH + H(+) + glyoxylate => NADP(+) + glycolate [cytoplasm]. Genes: PP_4300. EC 1.1.1.79
- Hydroxypyruvate reductase (NADPH) (HPYRRy): NADPH + H(+) + 3-hydroxypyruvate => (R)-glycerate + NADP(+) [cytoplasm]. Genes: PP_4300. EC 1.1.1.81
- Glycolate oxidase (GLYCTO1): glycolate + O2 => glyoxylate + H2O2 [cytoplasm]. Genes: PP_3747 and PP_3746 and PP_3745. EC 1.1.3.15
- Phosphogluconate dehydrogenase (GND): NADP(+) + 6-phospho-D-gluconate => NADPH + CO2 + D-ribulose 5-phosphate [cytoplasm]. Genes: PP_4043. EC 1.1.1.44
- 3-hydroxyadipyl-CoA dehydrogenase (NAD+) (HADPCOADH3): 3-oxoadipyl-CoA + NADH + H(+) <=> (3S)-3-hydroxyadipyl-CoA + NAD(+) [cytoplasm]. Genes: PP_3282. EC 1.1.1.35
- Histidinol dehydrogenase, cytosol (HDH/HISTD): L-histidinol + 2 NAD(+) + H2O => L-histidine + 2 NADH + 3 H(+) [cytoplasm]. Genes: PP_0966. EC 1.1.1.23
- Tartronate semialdehyde reductase (TRSARr): (R)-glycerate + NAD(+) <=> NADH + H(+) + 2-hydroxy-3-oxopropanoate [cytoplasm]. Genes: PP_4299. EC 1.1.1.60
- Homoserine dehydrogenase (NADPH) (HSDy): NADP(+) + L-homoserine <=> NADPH + H(+) + L-aspartate 4-semialdehyde [cytoplasm]. Genes: PP_1470 or PP_0664. EC 1.1.1.3
- 3-isopropylmalate dehydrogenase (IPMD): NAD(+) + (2R,3S)-3-isopropylmalate => NADH + (2S)-2-isopropyl-3-oxosuccinate + H(+) [cytoplasm]. Genes: PP_1988. EC 1.1.1.85
- L-serine dehydrogenase (LSERDHr): NADP(+) + L-serine <=> NADPH + H(+) + 2-aminomalonate semialdehyde [cytoplasm]. Genes: PP_4862. EC 1.1.1.276
- 2-Oxo-4-methyl-3-carboxypentanoate decarboxylation (OMCDC): (2S)-2-isopropyl-3-oxosuccinate + H(+) => CO2 + 4-methyl-2-oxopentanoate [cytoplasm]. Genes: PP_s0001. EC 1.1.1.85
- Erythronate 4-phosphate (4per) dehydrogenase (PERD): NADH + (R)-3-hydroxy-2-oxo-4-phosphooxybutanoate + H(+) <=> 4-phospho-D-erythronate + NAD(+) [cytoplasm]. Genes: PP_2117. EC 1.1.1.290
- Phosphoglycerate dehydrogenase (PGCD): NAD(+) + (2R)-3-phosphoglycerate => NADH + H(+) + 3-phosphooxypyruvate [cytoplasm]. Genes: PP_5155. EC 1.1.1.95
- Shikimate dehydrogenase (SHK3Dr): NADP(+) + shikimate <=> NADPH + H(+) + 3-dehydroshikimate [cytoplasm]. Genes: PP_3768 or PP_3002 or PP_2406 or PP_0074. EC 1.1.1.25
- Aminoacetaldehyde CO2 ligase spontaneous reaction (AALDCDLsi): H(+) + 2-aminomalonate semialdehyde => CO2 + aminoacetaldehyde [cytoplasm]. Genes: PP_s0001. EC 1.1.1.276, 1.1.1.387
- Ketol-acid reductoisomerase (2-Acetolactate) (KARA2): (2R,3R)-2,3-dihydroxy-3-methylpentanoate + NADP(+) <=> NADPH + H(+) + (S)-2-ethyl-2-hydroxy-3-oxobutanoate [cytoplasm]. Genes: PP_4678. EC 1.1.1.86
- Quinate dehydrogenase pyrroloquinoline quinone (QUIDH): L-quinate + pyrroloquinoline quinone => H(+) + 3-dehydroquinate + pyrroloquinoline quinol [cytoplasm]. Genes: PP_3569. EC 1.1.5.8
- DTDP-4-dehydrorhamnose reductase (TDPDRR): dTDP-4-dehydro-beta-L-rhamnose + NADPH + H(+) => dTDP-beta-L-rhamnose + NADP(+) [cytoplasm]. Genes: PP_1784 or PP_0500. EC 1.1.1.133
- Formaldehyde dehydrogenase (FALDH2): NADH + H(+) + S-formylglutathione <=> NAD(+) + S-(hydroxymethyl)glutathione [cytoplasm]. Genes: PP_1616. EC 1.1.1.1
- Quinate dehydrogenase NADP (QUIDHy): L-quinate + NADP(+) <=> NADPH + H(+) + 3-dehydroquinate [cytoplasm]. Genes: PP_3002 or PP_2406. EC 1.1.1.282
- 3-oxoacyl-[acyl-carrier-protein] reductase (n-C10:0) (3OAR100): NADP(+) + (R)-3-Hydroxydecanoyl-[acyl-carrier protein] <=> NADPH + 3-Oxodecanoyl-[acyl-carrier protein] [cytoplasm]. Genes: PP_1914. EC 1.1.1.100
- 3-oxoacyl-[acyl-carrier-protein] reductase (n-C12:0) (3OAR120): NADP(+) + (R)-3-Hydroxydodecanoyl-[acyl-carrier protein] <=> NADPH + 3-Oxododecanoyl-[acyl-carrier protein] [cytoplasm]. Genes: PP_1914. EC 1.1.1.100
- 3-oxoacyl-[acyl-carrier-protein] reductase (n-C14:0) (3OAR140): NADP(+) + (3R)-3-Hydroxytetradecanoyl-[acyl-carrier protein] <=> NADPH + 3-Oxotetradecanoyl-[acyl-carrier protein] [cytoplasm]. Genes: PP_1914. EC 1.1.1.100
- 3-oxoacyl-[acyl-carrier-protein] reductase (n-C16:0) (3OAR160): NADP(+) + R-3-hydroxypalmitoyl-[acyl-carrier protein] <=> NADPH + 3-Oxohexadecanoyl-[acyl-carrier protein] [cytoplasm]. Genes: PP_1914. EC 1.1.1.100
- 3-oxoacyl-[acyl-carrier-protein] reductase (n-C18:0) (3OAR180): NADP(+) + (R)-3-Hydroxyoctadecanoyl-[acyl-carrier protein] <=> NADPH + 3-Oxooctadecanoyl-[acyl-carrier protein] [cytoplasm]. Genes: PP_1914. EC 1.1.1.100
- 3-oxoacyl-[acyl-carrier-protein] reductase (n-C4:0) (3OAR40): NADP(+) + (3R)-3-Hydroxyacyl-[acyl-carrier protein] <=> NADPH + acetoacetyl-[acp] [cytoplasm]. Genes: PP_1914. EC 1.1.1.100
- 3-oxoacyl-[acyl-carrier-protein] reductase (n-C6:0) (3OAR60): NADP(+) + (R)-3-Hydroxyhexanoyl-[acyl-carrier protein] <=> NADPH + 3-Oxohexanoyl-[acyl-carrier protein] [cytoplasm]. Genes: PP_1914. EC 1.1.1.100
- 3-oxoacyl-[acyl-carrier-protein] reductase (n-C8:0) (3OAR80): NADP(+) + (R)-3-Hydroxyoctanoyl-[acyl-carrier protein] <=> NADPH + 3-Oxooctanoyl-[acyl-carrier protein] [cytoplasm]. Genes: PP_1914. EC 1.1.1.100
- 1-deoxy-D-xylulose reductoisomerase (DXPRIi): NADPH + H(+) + 1-deoxy-D-xylulose 5-phosphate => NADP(+) + 2-C-methyl-D-erythritol 4-phosphate [cytoplasm]. Genes: PP_1597. EC 1.1.1.267
- Ketol-acid reductoisomerase (2,3-dihydroxy-3-methylbutanoate) (KARA1): (2S)-2-acetolactate + NADPH + H(+) <=> NADP(+) + (2R)-2,3-dihydroxy-3-methylbutanoate [cytoplasm]. Genes: PP_4678. EC 1.1.1.86
- 3-hydroxyacyl-CoA dehydrogenase (3-oxohexanoyl-CoA) (HACD2i): (3S)-hydroxyhexanoyl-CoA + NAD(+) => 3-oxohexanoyl-CoA + NADH + H(+) [cytoplasm]. Genes: PP_2136 or PP_2214. EC 1.1.1.35
- 3-hydroxyacyl-CoA dehydrogenase (3-oxododecanoyl-CoA) (HACD5i): (3S)-3-hydroxydodecanoyl-CoA + NAD(+) => NADH + 3-oxododecanoyl-CoA + H(+) [cytoplasm]. Genes: PP_2136 or PP_2214. EC 1.1.1.35
- 3-hydroxyacyl-CoA dehydrogenase (3-oxotetradecanoyl-CoA) (HACD6i): (3S)-hydroxytetradecanoyl-CoA + NAD(+) => 3-oxotetradecanoyl-CoA + NADH + H(+) [cytoplasm]. Genes: PP_2136 or PP_2214. EC 1.1.1.35
- 3-hydroxyacyl-CoA dehydrogenase (3-oxooctadecanoyl-CoA) (HACD8i): (3S)-hydroxyoctadecanoyl-CoA + NAD(+) => 3-oxooctadecanoyl-CoA + NADH + H(+) [cytoplasm]. Genes: PP_2136 or PP_2217. EC 1.1.1.35
- 3 hydroxyacyl CoA dehydrogenase 2 Methylacetoacetyl CoA (HACD9): 2-methyl-3-oxobutanoyl-CoA + NADH + H(+) <=> (2S,3S)-3-hydroxy-2-methylbutanoyl-CoA + NAD(+) [cytoplasm]. EC 1.1.1.35, 1.1.1.178
- IMP dehydrogenase (IMPD): IMP + NAD(+) + H2O => XMP + NADH + H(+) [cytoplasm]. Genes: PP_1031. EC 1.1.1.205
- 3R 3 Hydroxyacyl CoANADP oxidoreductase (RHACOAR100): 3-oxodecanoyl-CoA + NADPH <=> NADP(+) + (R)-Hydroxydecanoyl-CoA [cytoplasm]. Genes: PP_1914. EC 1.1.1.36
- 3R 3 Hydroxyacyl CoANADP oxidoreductase (RHACOAR60): 3-oxohexanoyl-CoA + NADPH <=> NADP(+) + (R)-Hydroxyhexanoyl-CoA [cytoplasm]. Genes: PP_1914. EC 1.1.1.36
- 3R 3 Hydroxyacyl CoANADP oxidoreductase (RHACOAR80): 3-oxooctanoyl-CoA + NADPH <=> NADP(+) + (R)-Hydroxyoctanoyl-CoA [cytoplasm]. Genes: PP_1914. EC 1.1.1.36
- Glucoronate dehydrogenase (GLCURDH): D-glucarate + NADH + 2 H(+) <=> D-glucuronate + NAD(+) + H2O [cytoplasm]. Genes: PP_1171. EC 1.1.1.203
- 3-hydroxyacyl-CoA dehydrogenase (acetoacetyl-CoA) (HACD1i): (3S)-3-hydroxybutanoyl-CoA + NAD(+) => acetoacetyl-CoA + NADH + H(+) [cytoplasm]. Genes: PP_2136 or PP_3755 or PP_2214. EC 1.1.1.35
- Beta-D-Glucose-6-phosphate NADP+ 1-oxoreductase (G6PBDH): beta-D-glucose 6-phosphate + NADP(+) => 6-phospho-D-glucono-1,5-lactone + NADPH + H(+) [cytoplasm]. Genes: PP_5351 or PP_4042 or PP_1022. EC 1.1.1.49
- Isocitrate dehydrogenase (NADP) (ICDHyr): NADP(+) + isocitrate(3-) <=> 2-oxoglutarate + NADPH + CO2 [cytoplasm]. Genes: PP_4012 or PP_4011. EC 1.1.1.42
- Aminopropanol dehydrogenase reversible (APPLDHr): aminoacetone + NADH + H(+) <=> (R)-1-aminopropan-2-ol + NAD(+) [cytoplasm]. EC 1.1.1.75
- 3-hydroxyacyl-CoA dehydrogenase (3-oxohexadecanoyl-CoA) (HACD7i): (3S)-hydroxyhexadecanoyl-CoA + NAD(+) => 3-oxohexadecanoyl-CoA + NADH + H(+) [cytoplasm]. Genes: PP_2136 or PP_2214. EC 1.1.1.35
- (S)-Malate:(acceptor) oxidoreductase (DMALRED): FAD + (S)-malate => FADH2 + 2 H(+) + oxaloacetate [cytoplasm]. Genes: PP_0751 or PP_1251 or PP_2925. EC 1.1.5.4
- 3-hydroxyisobutyrate dehydrogenase (HIBDkt): (S)-3-hydroxy-2-methylpropanoate + NAD(+) => (S)-2-methyl-3-oxopropanoate + NADH + H(+) [cytoplasm]. Genes: PP_4666. EC 1.1.1.31
- D-lactate dehydrogenase (LDH_D): NADH + H(+) + pyruvate <=> NAD(+) + (R)-lactate [cytoplasm]. Genes: PP_1649. EC 1.1.1.28
- D-lactate dehydrogenase (LDH_D2): ubiquinone-8 + (R)-lactate => ubiquinol-8 + pyruvate [cytoplasm]. Genes: PP_4737 or (PP_3747 and PP_3746 and PP_3745). EC 1.1.2.4
- L-Lactate dehydrogenase (ubiquinone) (L_LACD2): ubiquinone-8 + (S)-lactate => ubiquinol-8 + pyruvate [cytoplasm]. Genes: PP_4736. EC 1.1.2.3
- Malate dehydrogenase (MDH): NADH + H(+) + oxaloacetate <=> (S)-malate + NAD(+) [cytoplasm]. Genes: PP_0654. EC 1.1.1.37
- Malate dehydrogenase (ubiquinone 8 as acceptor) (MDH2): (S)-malate + ubiquinone-8 => ubiquinol-8 + oxaloacetate [cytoplasm]. Genes: PP_0751 or PP_1251 or PP_2925. EC 1.1.5.4
- Malic enzyme (NADP) (ME2): (S)-malate + NADP(+) => NADPH + CO2 + pyruvate [cytoplasm]. Genes: PP_5085. EC 1.1.1.40
- Phosphogluconate 2 dehydrogenase (PGLCNDH): 6-phospho-2-dehydro-D-gluconate + NADPH <=> NADP(+) + 6-phospho-D-gluconate [cytoplasm]. Genes: PP_3376. EC 1.1.1.43
- 2 5 diketo D gluconate reductase (DKGLCNR3): NADPH + H(+) + 2,5-didehydro-D-gluconate => 2-dehydro-D-gluconate + NADP(+) [cytoplasm]. Genes: PP_2368. EC 1.1.1.274
- R R butanediol dehydrogenase (BTDD_RR): NADH + H(+) + (R)-acetoin <=> NAD(+) + (R,R)-butane-2,3-diol [cytoplasm]. Genes: PP_0552. EC 1.1.1.4
- 3-hydroxyacyl-CoA dehydrogenase (3-oxooctanoyl-CoA) (HACD3i): (3S)-hydroxyoctanoyl-CoA + NAD(+) => 3-oxooctanoyl-CoA + NADH + H(+) [cytoplasm]. Genes: PP_2136 or PP_2214. EC 1.1.1.35
- 3-hydroxyacyl-CoA dehydrogenase (3-oxodecanoyl-CoA) (HACD4i): (3S)-hydroxydecanoyl-CoA + NAD(+) => 3-oxodecanoyl-CoA + NADH + H(+) [cytoplasm]. Genes: PP_2136 or PP_2214. EC 1.1.1.35
- 3R 3 Hydroxyacyl CoANADP oxidoreductase (RHACOAR140): 3-oxotetradecanoyl-CoA + NADPH <=> (3R)-hydroxytetradecanoyl-CoA + NADP(+) [cytoplasm]. Genes: PP_1914. EC 1.1.1.36
- Glucose 6-phosphate dehydrogenase (G6PDH2r): D-glucose 6-phosphate + NADP(+) => 6-phospho-D-glucono-1,5-lactone + NADPH + H(+) [cytoplasm]. Genes: PP_5351 or PP_4042 or PP_1022. EC 1.1.1.49
- 5-amino-6-(5-phosphoribosylamino)uracil reductase (APRAUR): 5-amino-6-(5-phospho-D-ribosylamino)uracil + NADPH + H(+) => 5-amino-6-(5-phospho-D-ribitylamino)uracil + NADP(+) [cytoplasm]. Genes: PP_0514. EC 1.1.1.193
- L-allo-threonine dehydrogenase (ATHRDHr): (2S)-2-amino-3-oxobutanoate + NADPH <=> L-allo-threonine + NADP(+) [cytoplasm]. Genes: PP_4862. EC 1.1.1.381
- 3-HYDROXYBUTYRATE-DEHYDROGENASE-RXN (BDH): NADH + H(+) + acetoacetate <=> (R)-3-hydroxybutanoate + NAD(+) [cytoplasm]. Genes: PP_3073. EC 1.1.1.30
- Glycerol-3-phosphate dehydrogenase (ubiquinone-8) (G3PD5): ubiquinone-8 + sn-glycerol 3-phosphate => ubiquinol-8 + dihydroxyacetone phosphate [cytoplasm]. Genes: PP_1073. EC 1.1.5.3
- Benzyl alcohol dehydrogenase (3MBZALDH): NAD(+) + 3-methylbenzyl alcohol => NADH + H(+) + 3-methylbenzaldehyde [cytoplasm]. Genes: pWW0_128. EC 1.1.1.21, 1.1.1.90
- 3-oxoacyl-[acyl-carrier-protein] reductase (n-C12:1) (3OAR121): NADPH + 3-oxo-cis-dodec-5-enoyl-[acyl-carrier protein] => NADP(+) + (R)-3-hydroxy-cis-dodec-5-enoyl-[acyl-carrier protein] [cytoplasm]. Genes: PP_1914. EC 1.1.1.100
- 3-oxoacyl-[acyl-carrier-protein] reductase (n-C14:1) (3OAR141): NADPH + 3-oxo-cis-myristol-7-eoyl-[acyl-carrier protein] => NADP(+) + (R)-3-hydroxy-cis-myristol-7-eoyl-[acyl-carrier protein] [cytoplasm]. Genes: PP_1914. EC 1.1.1.100
- 3-oxoacyl-[acyl-carrier-protein] reductase (n-C16:1) (3OAR161): NADPH + 3-oxo-cis-palm-9-eoyl-[acyl-carrier protein] => NADP(+) + (R)-3-hydroxy-cis-palm-9-eoyl-[acyl-carrier protein] [cytoplasm]. Genes: PP_1914. EC 1.1.1.100
- 3-oxoacyl-[acyl-carrier-protein] reductase (n-C18:1) (3OAR181): NADPH + 3-oxo-cis-vacc-11-enoyl-[acyl-carrier protein] => NADP(+) + (R)-3-hydroxy-cis-vacc-11-enoyl-[acyl-carrier protein] [cytoplasm]. Genes: PP_1914. EC 1.1.1.100
- Benzyl alcohol dehydrogenase (4MBZALDH): NAD(+) + 4-methylbenzyl alcohol => NADH + H(+) + 4-methylbenzaldehyde [cytoplasm]. Genes: pWW0_128. EC 1.1.1.21, 1.1.1.90
- Alcohol dehydrogenase (glycerol) (ALCD19): NADH + D-glyceraldehyde + H(+) <=> NAD(+) + glycerol [cytoplasm]. Genes: PP_2694 or PP_0545 or PP_1616. EC 1.1.1.1
- Alcohol dehydrogenase (ethanol) (ALCD2x): ethanol + NAD(+) <=> NADH + H(+) + acetaldehyde [cytoplasm]. Genes: PP_3839 or PP_1616. EC 1.1.1.1
- Alcohol dehydrogenase forward rxn ethanol acetaldehyde (ALCDpp): ethanol + pyrroloquinoline quinone => H(+) + acetaldehyde + pyrroloquinoline quinol [periplasmic space]. Genes: PP_2674. EC 1.1.2.8
- alcohol dehydrogenase (ALDD3y_copy1/ALDD3y_copy2): NADP(+) + propanal + H2O => propanoate + NADPH + 2 H(+) [cytoplasm]. Genes: PP_2492. EC 1.1.1.1
- L-2-amino-3-oxobutanoate decarboxylation (spontaneous) (AOBUTDs): (2S)-2-amino-3-oxobutanoate + H(+) => aminoacetone + CO2 [cytoplasm]. Genes: PP_s0001. EC 1.1.1.381
- Benzyl alcohol dehydrogenase (BZALDH): NAD(+) + benzyl alcohol => NADH + H(+) + benzaldehyde [cytoplasm]. Genes: pWW0_128. EC 1.1.1.1, 1.1.1.21, 1.1.1.90
- Choline dehydrogenase (CHOLD): NAD(+) + choline => NADH + H(+) + betaine aldehyde [cytoplasm]. Genes: PP_5064. EC 1.1.1.1
- 2-dehydropantoate 2-reductase (DPR): NADPH + H(+) + 2-dehydropantoate => NADP(+) + (R)-pantoate [cytoplasm]. Genes: PP_2998 or PP_2325 or PP_1351. EC 1.1.1.169
- Glycerol-3-phosphate dehydrogenase (NADP) (G3PD2): NADP(+) + sn-glycerol 3-phosphate <=> NADPH + H(+) + dihydroxyacetone phosphate [cytoplasm]. Genes: PP_4169. EC 1.1.1.94
